One subsystem of AGORA2 Borkfalkia ceftriaxoniphila HDS1380, a genome-scale metabolic model of Borkfalkia ceftriaxoniphila HDS1380, version 2.01: 32 reactions and 21 genes.

1. Adenylate Kinase, EC 2.7.4.3
   AMP + ATP <=> 2 ADP  (cytosol)
   Genes: Candidatus_Borkfalki_ceftriaxoniphila_HDS1380.RAST.CDS.509

2. adenylate kinase (dTTP)
   AMP + dTTP <=> ADP + dTDP  (cytosol)

3. Adentylate Kinase (GTP), EC 2.7.4.10, 2.7.4.4
   AMP + GTP <=> ADP + GDP  (cytosol)

4. ADPribose Diphosphatase, EC 3.6.1.13
   ADPribose + H2O => AMP + 2 H+ + alpha-D-Ribose 5-phosphate  (cytosol)
   Genes: Candidatus_Borkfalki_ceftriaxoniphila_HDS1380.RAST.CDS.2134

5. Adenylosuccinate Synthase, EC 6.3.4.4
   L-aspartate + GTP + IMP => N6-(1,2-Dicarboxyethyl)-AMP + GDP + 2 H+ + phosphate  (cytosol)
   Genes: Candidatus_Borkfalki_ceftriaxoniphila_HDS1380.RAST.CDS.1552

6. 3, 5-Bisphosphate Nucleotidase, EC 3.1.3.7, 3.1.3.97
   H2O + adenosine 3,5-bismonophosphate(4-) => AMP + phosphate  (cytosol)

7. CTP Synthase (NH3), EC 6.3.4.2
   ATP + Ammonium + UTP => ADP + CTP + 2 H+ + phosphate  (cytosol)
   Genes: Candidatus_Borkfalki_ceftriaxoniphila_HDS1380.RAST.CDS.1553

8. adenylate kinase (CTP)
   AMP + CTP <=> ADP + CDP  (cytosol)

9. Cytidylate Kinase (CMP), EC 2.7.4.14, 2.7.4.25
   ATP + CMP <=> ADP + CDP  (cytosol)
   Genes: Candidatus_Borkfalki_ceftriaxoniphila_HDS1380.RAST.CDS.2307 or Candidatus_Borkfalki_ceftriaxoniphila_HDS1380.RAST.CDS.654

10. ribonucleoside-triphosphate reductase (CTP), EC 1.17.4.2
   CTP + Reduced thioredoxin => dCTP + H2O + Oxidized thioredoxin  (cytosol)
   Genes: Candidatus_Borkfalki_ceftriaxoniphila_HDS1380.RAST.CDS.1640 or Candidatus_Borkfalki_ceftriaxoniphila_HDS1380.RAST.CDS.1015

11. ITPcytidine 5-phosphotransferase, EC 2.7.4.14
   Cytidine + ITP(3-) => CMP + H+ + IDP(3-)  (cytosol)
   Genes: Candidatus_Borkfalki_ceftriaxoniphila_HDS1380.RAST.CDS.654 or Candidatus_Borkfalki_ceftriaxoniphila_HDS1380.RAST.CDS.2307

12. Cytidylate Kinase (dCMP), EC 2.7.4.13, 2.7.4.14, 2.7.4.25
   ATP + dCMP <=> ADP + dCDP  (cytosol)
   Genes: Candidatus_Borkfalki_ceftriaxoniphila_HDS1380.RAST.CDS.2307 or Candidatus_Borkfalki_ceftriaxoniphila_HDS1380.RAST.CDS.654

13. Deoxyuridine Phosphorylase, EC 2.4.2.1, 2.4.2.2, 2.4.2.3, 2.4.2.4
   Deoxyuridine + phosphate <=> 2-Deoxy-D-ribose 1-phosphate + uracil  (cytosol)
   Genes: (Candidatus_Borkfalki_ceftriaxoniphila_HDS1380.RAST.CDS.2356 or Candidatus_Borkfalki_ceftriaxoniphila_HDS1380.RAST.CDS.2317) or Candidatus_Borkfalki_ceftriaxoniphila_HDS1380.RAST.CDS.1272

14. Guanosine ribohydrolase, EC 3.2.2.1
   Guanosine + H2O => Guanine + D-ribose  (cytosol)
   Genes: Candidatus_Borkfalki_ceftriaxoniphila_HDS1380.RAST.CDS.1100

15. IMP Dehydrogenase, EC 1.1.1.205
   H2O + IMP + NAD+ => H+ + NADH + Xanthosine 5-phosphate  (cytosol)
   Genes: Candidatus_Borkfalki_ceftriaxoniphila_HDS1380.RAST.CDS.130

16. GMP Synthase, EC 6.3.5.2
   ATP + L-glutamine + H2O + Xanthosine 5-phosphate => AMP + L-glutamate + GMP + 2 H+ + Diphosphate  (cytosol)
   Genes: Candidatus_Borkfalki_ceftriaxoniphila_HDS1380.RAST.CDS.129 or Candidatus_Borkfalki_ceftriaxoniphila_HDS1380.RAST.CDS.2121 or Candidatus_Borkfalki_ceftriaxoniphila_HDS1380.RAST.CDS.115

17. Guanylate Kinase (GMP:ATP), EC 2.7.4.8
   ATP + GMP <=> ADP + GDP  (cytosol)

18. Inosine hydrolase, EC 3.2.2.8
   H2O + Inosine => Hypoxanthine + D-ribose  (cytosol)
   Genes: Candidatus_Borkfalki_ceftriaxoniphila_HDS1380.RAST.CDS.1100

19. Purine-Nucleoside Phosphorylase (Adenosine), EC 2.4.2.1
   Adenosine + phosphate <=> Adenine + alpha-D-Ribose 1-phosphate  (cytosol)
   Genes: Candidatus_Borkfalki_ceftriaxoniphila_HDS1380.RAST.CDS.2317 or Candidatus_Borkfalki_ceftriaxoniphila_HDS1380.RAST.CDS.2356

20. adenine deaminase, EC 3.5.4.2
   Adenine + H2O + H+ => Hypoxanthine + Ammonium  (cytosol)
   Genes: Candidatus_Borkfalki_ceftriaxoniphila_HDS1380.RAST.CDS.1634

21. Purine-Nucleoside Phosphorylase (Xanthosine), EC 2.4.2.-, 2.4.2.1
   phosphate + xanthosine <=> alpha-D-Ribose 1-phosphate + Xanthine  (cytosol)
   Genes: Candidatus_Borkfalki_ceftriaxoniphila_HDS1380.RAST.CDS.2317 or Candidatus_Borkfalki_ceftriaxoniphila_HDS1380.RAST.CDS.2356

22. ribonucleoside-triphosphate reductase (ATP), EC 1.17.4.2
   ATP + Reduced thioredoxin => dATP + H2O + Oxidized thioredoxin  (cytosol)
   Genes: Candidatus_Borkfalki_ceftriaxoniphila_HDS1380.RAST.CDS.1015 or Candidatus_Borkfalki_ceftriaxoniphila_HDS1380.RAST.CDS.1640

23. ribonucleoside-triphosphate reductase (GTP), EC 1.17.4.2
   GTP + Reduced thioredoxin => dGTP + H2O + Oxidized thioredoxin  (cytosol)
   Genes: Candidatus_Borkfalki_ceftriaxoniphila_HDS1380.RAST.CDS.1015 or Candidatus_Borkfalki_ceftriaxoniphila_HDS1380.RAST.CDS.1640

24. Nucleoside triphosphate tripolyhydrolase, EC 3.1.5.1
   dGTP + H2O => Deoxyguanosine + triphosphate(5-)  (cytosol)
   Genes: Candidatus_Borkfalki_ceftriaxoniphila_HDS1380.RAST.CDS.181

25. adenylate kinase (Inorganic triphosphate), EC 2.7.4.3
   AMP + triphosphate(5-) <=> ADP + Diphosphate  (cytosol)
   Genes: Candidatus_Borkfalki_ceftriaxoniphila_HDS1380.RAST.CDS.509

26. ribonucleoside-triphosphate reductase (UTP), EC 1.17.4.2
   Reduced thioredoxin + UTP => dUTP + H2O + Oxidized thioredoxin  (cytosol)
   Genes: Candidatus_Borkfalki_ceftriaxoniphila_HDS1380.RAST.CDS.1015 or Candidatus_Borkfalki_ceftriaxoniphila_HDS1380.RAST.CDS.1640

27. Thymidylate Synthase, EC 2.1.1.45
   dUMP + 5,10-Methylenetetrahydrofolate => 7,8-Dihydrofolate + dTMP  (cytosol)
   Genes: Candidatus_Borkfalki_ceftriaxoniphila_HDS1380.RAST.CDS.2207

28. DTMP Kinase, EC 2.7.4.12, 2.7.4.13, 2.7.4.9
   ATP + dTMP => ADP + dTDP  (cytosol)
   Genes: Candidatus_Borkfalki_ceftriaxoniphila_HDS1380.RAST.CDS.784 or Candidatus_Borkfalki_ceftriaxoniphila_HDS1380.RAST.CDS.906

29. uridylate kinase (UMP), EC 2.7.4.22
   ATP + UMP => ADP + UDP  (cytosol)

30. Uridine triphosphate:AMP phosphotransferase, EC 2.7.4.10
   AMP + UTP <=> ADP + UDP  (cytosol)

31. Xanthosine hydrolase, EC 3.2.2.8
   H2O + xanthosine => D-ribose + Xanthine  (cytosol)
   Genes: Candidatus_Borkfalki_ceftriaxoniphila_HDS1380.RAST.CDS.1100

32. ATP:AMP Phosphotransferase Ec:2.7.4.11
   ATP + dAMP(2-) <=> ADP + dADP  (cytosol)
   Genes: Candidatus_Borkfalki_ceftriaxoniphila_HDS1380.RAST.CDS.509

Genes: Candidatus_Borkfalki_ceftriaxoniphila_HDS1380.RAST.CDS.1634, Candidatus_Borkfalki_ceftriaxoniphila_HDS1380.RAST.CDS.509, Candidatus_Borkfalki_ceftriaxoniphila_HDS1380.RAST.CDS.2134, Candidatus_Borkfalki_ceftriaxoniphila_HDS1380.RAST.CDS.1552, Candidatus_Borkfalki_ceftriaxoniphila_HDS1380.RAST.CDS.1553, Candidatus_Borkfalki_ceftriaxoniphila_HDS1380.RAST.CDS.654, Candidatus_Borkfalki_ceftriaxoniphila_HDS1380.RAST.CDS.2307, Candidatus_Borkfalki_ceftriaxoniphila_HDS1380.RAST.CDS.784, Candidatus_Borkfalki_ceftriaxoniphila_HDS1380.RAST.CDS.906, Candidatus_Borkfalki_ceftriaxoniphila_HDS1380.RAST.CDS.2356, Candidatus_Borkfalki_ceftriaxoniphila_HDS1380.RAST.CDS.2317, Candidatus_Borkfalki_ceftriaxoniphila_HDS1380.RAST.CDS.1272, Candidatus_Borkfalki_ceftriaxoniphila_HDS1380.RAST.CDS.129, Candidatus_Borkfalki_ceftriaxoniphila_HDS1380.RAST.CDS.2121, Candidatus_Borkfalki_ceftriaxoniphila_HDS1380.RAST.CDS.115, Candidatus_Borkfalki_ceftriaxoniphila_HDS1380.RAST.CDS.1100, Candidatus_Borkfalki_ceftriaxoniphila_HDS1380.RAST.CDS.130, Candidatus_Borkfalki_ceftriaxoniphila_HDS1380.RAST.CDS.181, Candidatus_Borkfalki_ceftriaxoniphila_HDS1380.RAST.CDS.1015, Candidatus_Borkfalki_ceftriaxoniphila_HDS1380.RAST.CDS.1640, Candidatus_Borkfalki_ceftriaxoniphila_HDS1380.RAST.CDS.2207

Subsystem: Nucleotide interconversion